KBase model GCF_000017185.1: Glycolysis / Gluconeogenesis
Organism: Methanococcus aeolicus Nankai-3
13 reactions and 14 genes.
The model file names no subsystems; reactions are grouped by the subsystem or pathway that their identifiers have in BiGG, VMH, KEGG or MetaCyc, so a group may be only a fragment of its pathway.

1. ATP:pyruvate 2-O-phosphotransferase, EC 2.7.1.40
   ATP + Pyruvate <-> ADP + Phosphoenolpyruvate + H+  (cytosol)
   Genes: pyk [MAEO_RS02700]

2. 2-phospho-D-glycerate hydro-lyase (phosphoenolpyruvate-forming), EC 4.2.1.11
   2-Phospho-D-glycerate <-> H2O + Phosphoenolpyruvate  (cytosol)
   Genes: MAEO_RS05500 and eno [MAEO_RS03030]

3. glycogen synthase (ADPGlc), EC 2.4.1.21
   ADPglucose + glycogen(n-1) <-> ADP + Glycogen  (cytosol)
   Genes: MAEO_RS00035

4. 2-Phospho-D-glycerate 2,3-phosphomutase, EC 5.4.2.1, 5.4.2.11, 5.4.2.12
   2-Phospho-D-glycerate <-> 3-Phosphoglycerate  (cytosol)
   Genes: MAEO_RS00915 and apgM [MAEO_RS01685]

5. D-glyceraldehyde-3-phosphate:ferredoxin oxidoreductase, EC 1.2.7.5, 1.2.7.6
   H2O + Glyceraldehyde3-phosphate + Oxidizedferredoxin <-> 3 H+ + 3-Phosphoglycerate + Reducedferredoxin  (cytosol)
   Genes: MAEO_RS02215

6. ATP:3-phospho-D-glycerate 1-phosphotransferase, EC 2.7.2.3
   ATP + 3-Phosphoglycerate <-> ADP + 1,3-Bisphospho-D-glycerate  (cytosol)
   Genes: MAEO_RS02460

7. D-Glyceraldehyde-3-phosphate:NAD+ oxidoreductase(phosphorylating), EC 1.2.1.12, 1.2.1.59
   NAD + Phosphate + Glyceraldehyde3-phosphate <-> NADH + H+ + 1,3-Bisphospho-D-glycerate  (cytosol)
   Genes: MAEO_RS03120

8. D-Glyceraldehyde-3-phosphate:NADP+ oxidoreductase(phosphorylating), EC 1.2.1.13, 1.2.1.59
   NADPH + H+ + 1,3-Bisphospho-D-glycerate -> NADP + Phosphate + Glyceraldehyde3-phosphate  (cytosol)
   Genes: MAEO_RS03120

9. D-glyceraldehyde-3-phosphate aldose-ketose-isomerase, EC 5.3.1.1
   Glyceraldehyde3-phosphate <-> Glycerone-phosphate  (cytosol)
   Genes: tpiA [MAEO_RS01570]

10. pyruvate:thiamin diphosphate acetaldehydetransferase (decarboxylating), EC 1.2.4.1, 2.2.1.6, 4.1.1.1
   Pyruvate + TPP + H+ -> CO2 + 2-Hydroxyethyl-ThPP  (cytosol)
   Genes: MAEO_RS03395 and ilvN [MAEO_RS03400]

11. alpha-D-Glucose 1-phosphate 1,6-phosphomutase, EC 5.4.2.2, 5.4.2.5
   Glucose-1-phosphate <-> D-glucose-6-phosphate  (cytosol)
   Genes: glmM [MAEO_RS02160]

12. alpha-D-Glucose 6-phosphate ketol-isomerase, EC 5.1.3.15, 5.3.1.9
   D-glucose-6-phosphate <-> beta-D-Glucose 6-phosphate  (cytosol)
   Genes: pgi [MAEO_RS00030]

13. beta-D-Glucose 6-phosphate ketol-isomerase, EC 5.3.1.9
   beta-D-Glucose 6-phosphate <-> D-fructose-6-phosphate  (cytosol)
   Genes: pgi [MAEO_RS00030]